Pathway: Oxidative phosphorylation - Carettochelys insculpta (pitted-shelled turtle)
KEGG pathway ciz00190
Organism: Carettochelys insculpta (pitted-shelled turtle) (Eukaryotes > Animals > Reptiles > Testudines)
Genes are placed on KEGG's reference pathway by orthology. The organism may not use every step.
Only part of this genome's gene assignments is listed here.
Class: Metabolism > Energy metabolism

## Reactions
Succinate + Quinone => Fumarate + Hydroquinone. Quinone + Succinate <=> Hydroquinone + Fumarate (R02164, EC 1.3.5.1). Catalysed by succinate dehydrogenase (ubiquinone) flavoprotein subunit: SDHA (142009647); succinate dehydrogenase (ubiquinone) iron-sulfur subunit: SDHB (142000902); succinate dehydrogenase (ubiquinone) cytochrome b560 subunit: SDHC (142003625); succinate dehydrogenase (ubiquinone) membrane anchor subunit: SDHD (142001470).
Ubiquinone + NADH + H+ => Ubiquinol + NAD+. Ubiquinone + NADH + H+ + 4 H+ <=> Ubiquinol + NAD+ + 4 H+ (R11945, EC 7.1.1.2). Catalysed by NADH-ubiquinone oxidoreductase chain 1: ND1 (25099114); NADH-ubiquinone oxidoreductase chain 2: ND2 (25099102); NADH-ubiquinone oxidoreductase chain 3: ND3 (25099108); NADH-ubiquinone oxidoreductase chain 4: ND4 (25099110); NADH-ubiquinone oxidoreductase chain 4L: ND4L (25099109); NADH-ubiquinone oxidoreductase chain 5: ND5 (25099111); NADH-ubiquinone oxidoreductase chain 6: ND6 (25099112); NADH dehydrogenase (ubiquinone) Fe-S protein 1: NDUFS1 (142017035); NADH dehydrogenase (ubiquinone) Fe-S protein 2: NDUFS2 (142003617); NADH dehydrogenase (ubiquinone) Fe-S protein 3: NDUFS3 (142014550); NADH dehydrogenase (ubiquinone) Fe-S protein 7: NDUFS7 (142002205); NADH dehydrogenase (ubiquinone) Fe-S protein 8: NDUFS8 (142014060); NADH dehydrogenase (ubiquinone) flavoprotein 1: NDUFV1 (142014903); NADH dehydrogenase (ubiquinone) flavoprotein 2: NDUFV2 (142009405).
Ubiquinone + Succinate <=> Ubiquinol + Fumarate (R13223, EC 1.3.5.1). Catalysed by succinate dehydrogenase (ubiquinone) flavoprotein subunit: SDHA; succinate dehydrogenase (ubiquinone) iron-sulfur subunit: SDHB.

## Other genes on the map
UQCRFS1 (142020785): (RefSeq) cytochrome b-c1 complex subunit Rieske, mitochondrial [K00411; EC 7.1.1.8]
CYTB (25099113): ubiquinol-cytochrome c reductase cytochrome b subunit [K00412]
CYC1 (142009007): ubiquinol-cytochrome c reductase cytochrome c1 subunit [K00413]
UQCRC1 (142018954): ubiquinol-cytochrome c reductase core subunit 1 [K00414]
UQCRC2 (142021556): ubiquinol-cytochrome c reductase core subunit 2 [K00415]
UQCRH (142018045): ubiquinol-cytochrome c reductase subunit 6 [K00416]
UQCRQ (142021339): ubiquinol-cytochrome c reductase subunit 8 [K00418]
UQCR10 (142022896): ubiquinol-cytochrome c reductase subunit 9 [K00419]
UQCR11 (142002400): ubiquinol-cytochrome c reductase subunit 10 [K00420]
PPA2 (142012747): (RefSeq) inorganic pyrophosphatase 2, mitochondrial isoform X1 [K01507; EC 3.6.1.1]
PPA1 (142015714): (RefSeq) inorganic pyrophosphatase [K01507; EC 3.6.1.1]
ATP4A (142003790): (RefSeq) potassium-transporting ATPase alpha chain 1 [K01542; EC 7.2.2.19]
ATP4B (142006344): (RefSeq) potassium-transporting ATPase subunit beta [K01543; EC 7.2.2.19]
ATP12A (142001664): (RefSeq) potassium-transporting ATPase alpha chain 2 [K01544; EC 7.2.2.19]
ATP8 (25099105): F-type H+-transporting ATPase subunit 8 [K02125]
ATP6 (25099106): F-type H+-transporting ATPase subunit a [K02126]
ATP5PB (142001995): F-type H+-transporting ATPase subunit b [K02127]
ATP5MC1 (142002695): F-type H+-transporting ATPase subunit c [K02128]
ATP5MC2 (142003288): F-type H+-transporting ATPase subunit c [K02128]
ATP5MC3 (142017100): F-type H+-transporting ATPase subunit c [K02128]
142018482: F-type H+-transporting ATPase subunit c [K02128]
ATP5ME (142012988): F-type H+-transporting ATPase subunit e [K02129]
ATP5MF (142021439): F-type H+-transporting ATPase subunit f [K02130]
ATP5F1A (142013873): F-type H+-transporting ATPase subunit alpha [K02132]
ATP5F1B (142003054): (RefSeq) ATP synthase F(1) complex subunit beta, mitochondrial [K02133; EC 7.1.2.2]
ATP5F1D (142002387): F-type H+-transporting ATPase subunit delta [K02134]
ATP5F1E (142022138): F-type H+-transporting ATPase subunit epsilon [K02135]
ATP5F1C (142025635): F-type H+-transporting ATPase subunit gamma [K02136]
ATP5PO (142014239): F-type H+-transporting ATPase subunit O [K02137]
ATP5PD (142023479): F-type H+-transporting ATPase subunit d [K02138]
ATP5MG (142001583): F-type H+-transporting ATPase subunit g [K02140]
ATP6V1H (142008564): V-type H+-transporting ATPase subunit H [K02144]
142003838: V-type proton ATPase catalytic subunit A-like [K02145; EC 7.1.2.2]
ATP6V1A (142016721): (RefSeq) V-type proton ATPase catalytic subunit A [K02145; EC 7.1.2.2]
ATP6V0D2 (142009241): V-type H+-transporting ATPase subunit d [K02146]
142020816: V-type H+-transporting ATPase subunit d [K02146]
ATP6V0D1 (142020916): V-type H+-transporting ATPase subunit d [K02146]
142004257: V-type H+-transporting ATPase subunit B [K02147]
ATP6V1B1 (142011913): V-type H+-transporting ATPase subunit B [K02147]
ATP6V1C1 (142008474): V-type H+-transporting ATPase subunit C [K02148]
ATP6V1C2 (142011563): V-type H+-transporting ATPase subunit C [K02148]
ATP6V1D (142014545): V-type H+-transporting ATPase subunit D [K02149]
ATP6V1E1 (142019178): V-type H+-transporting ATPase subunit E [K02150]
142006430: V-type H+-transporting ATPase subunit G [K02152]
ATP6V1G3 (142017626): V-type H+-transporting ATPase subunit G [K02152]
ATP6V1G1 (142023835): V-type H+-transporting ATPase subunit G [K02152]
ATP6V1G2 (142025168): V-type H+-transporting ATPase subunit G [K02152]
ATP6V0E1 (142021223): V-type H+-transporting ATPase subunit e [K02153]
ATP6V0A1 (142002687): V-type H+-transporting ATPase subunit a [K02154]
TCIRG1 (142014891): V-type H+-transporting ATPase subunit a [K02154]
ATP6V0A4 (142019945): V-type H+-transporting ATPase subunit a [K02154]
142022831: V-type H+-transporting ATPase subunit a [K02154]
ATP6V0C (142021452): V-type H+-transporting ATPase 16kDa proteolipid subunit [K02155]
COX1 (25099103): (RefSeq) cytochrome c oxidase subunit I [K02256; EC 7.1.1.9]
COX10 (142023451): (RefSeq) protoheme IX farnesyltransferase, mitochondrial [K02257; EC 2.5.1.141]
COX11 (142023474): cytochrome c oxidase assembly protein subunit 11 [K02258]
COX15 (142015655): (RefSeq) heme A synthase COX15 isoform X1 [K02259; EC 1.17.99.9]
COX17 (142007051): cytochrome c oxidase assembly protein subunit 17 [K02260]
COX2 (25099104): cytochrome c oxidase subunit II [K02261]
COX3 (25099107): cytochrome c oxidase subunit 3 [K02262]
COX4I1 (142020856): cytochrome c oxidase subunit 4 [K02263]
COX4I2 (142022264): cytochrome c oxidase subunit 4 [K02263]
COX5A (142019578): cytochrome c oxidase subunit 5a [K02264]
COX5B (142004384): cytochrome c oxidase subunit 5b [K02265]
142016075: cytochrome c oxidase subunit 5b [K02265]
142014958: cytochrome c oxidase subunit 6a [K02266]
COX6A1 (142022791): cytochrome c oxidase subunit 6a [K02266]
COX6B1 (142003897): cytochrome c oxidase subunit 6b [K02267]
COX6B2 (142024591): cytochrome c oxidase subunit 6b [K02267]
COX6C (142009196): cytochrome c oxidase subunit 6c [K02268]
COX7A2 (142010524): cytochrome c oxidase subunit 7a [K02270]
COX7A2L (142010941): cytochrome c oxidase subunit 7a [K02270]
COX7A1 (142024710): cytochrome c oxidase subunit 7a [K02270]
COX7B (142020064): cytochrome c oxidase subunit 7b [K02271]
COX7C (142013662): cytochrome c oxidase subunit 7c [K02272]
ATP6V0B (142017659): V-type H+-transporting ATPase 21kDa proteolipid subunit [K03661]
142023812: V-type H+-transporting ATPase S1 subunit [K03662]
ATP6AP1 (142024569): V-type H+-transporting ATPase S1 subunit [K03662]
NDUFS4 (142013769): NADH dehydrogenase (ubiquinone) Fe-S protein 4 [K03937]
NDUFS5 (142001319): NADH dehydrogenase (ubiquinone) Fe-S protein 5 [K03938]
NDUFS6 (142009602): NADH dehydrogenase (ubiquinone) Fe-S protein 6 [K03939]
NDUFV3 (142013803): NADH dehydrogenase (ubiquinone) flavoprotein 3 [K03944]
NDUFA1 (142020110): NADH dehydrogenase (ubiquinone) 1 alpha subcomplex subunit 1 [K03945]
NDUFA2 (142021159): NADH dehydrogenase (ubiquinone) 1 alpha subcomplex subunit 2 [K03946]
NDUFA3 (142024243): NADH dehydrogenase (ubiquinone) 1 alpha subcomplex subunit 3 [K03947]
COXFA4L2 (142003271): NADH dehydrogenase (ubiquinone) 1 alpha subcomplex subunit 4 [K03948]
COXFA4 (142007976): NADH dehydrogenase (ubiquinone) 1 alpha subcomplex subunit 4 [K03948]
NDUFA5 (142023823): NADH dehydrogenase (ubiquinone) 1 alpha subcomplex subunit 5 [K03949]
NDUFA6 (142021536): NADH dehydrogenase (ubiquinone) 1 alpha subcomplex subunit 6 [K03950]
NDUFA7 (142002123): NADH dehydrogenase (ubiquinone) 1 alpha subcomplex subunit 7 [K03951]
NDUFA8 (142023904): NADH dehydrogenase (ubiquinone) 1 alpha subcomplex subunit 8 [K03952]
NDUFA9 (142017790): NADH dehydrogenase (ubiquinone) 1 alpha subcomplex subunit 9 [K03953]
NDUFA10 (142017122): NADH dehydrogenase (ubiquinone) 1 alpha subcomplex subunit 10 [K03954]
NDUFAB1 (142021604): NADH dehydrogenase (ubiquinone) 1 alpha/beta subcomplex 1, acyl-carrier protein [K03955]
NDUFA11 (142002405): NADH dehydrogenase (ubiquinone) 1 alpha subcomplex subunit 11 [K03956]
NDUFB1 (142014286): NADH dehydrogenase (ubiquinone) 1 beta subcomplex subunit 1 [K03957]
NDUFB2 (142019830): NADH dehydrogenase (ubiquinone) 1 beta subcomplex subunit 2 [K03958]
NDUFB3 (142016617): NADH dehydrogenase (ubiquinone) 1 beta subcomplex subunit 3 [K03959]
NDUFB4 (142016643): NADH dehydrogenase (ubiquinone) 1 beta subcomplex subunit 4 [K03960]
NDUFB5 (142018712): NADH dehydrogenase (ubiquinone) 1 beta subcomplex subunit 5 [K03961]
NDUFB7 (142003194): NADH dehydrogenase (ubiquinone) 1 beta subcomplex subunit 7 [K03963]
NDUFB8 (142015689): NADH dehydrogenase (ubiquinone) 1 beta subcomplex subunit 8 [K03964]
NDUFB9 (142008431): NADH dehydrogenase (ubiquinone) 1 beta subcomplex subunit 9 [K03965]
NDUFB10 (142021596): NADH dehydrogenase (ubiquinone) 1 beta subcomplex subunit 10 [K03966]
NDUFC2 (142003907): NADH dehydrogenase (ubiquinone) 1 subunit C2 [K03968]
CYCS (142007938): cytochrome c [K08738]
142016666: cytochrome c [K08738]
NDUFB11 (142025096): NADH dehydrogenase (ubiquinone) 1 beta subcomplex subunit 11 [K11351]
NDUFA12 (142022195): NADH dehydrogenase (ubiquinone) 1 alpha subcomplex subunit 12 [K11352]
NDUFA13 (142002375): NADH dehydrogenase (ubiquinone) 1 alpha subcomplex subunit 13 [K11353]
LHPP (142015834): (RefSeq) phospholysine phosphohistidine inorganic pyrophosphate phosphatase [K11725; EC 3.6.1.1, 3.1.3.-]

## Modules complete in this genome
NADH:ubiquinone oxidoreductase, mitochondria (M00142)
NADH dehydrogenase (ubiquinone) Fe-S protein/flavoprotein complex, mitochondria (M00143)
NADH dehydrogenase (ubiquinone) 1 alpha subcomplex (M00146)
Succinate dehydrogenase (ubiquinone) (M00148)
Cytochrome bc1 complex respiratory unit (M00151)
Cytochrome c oxidase (M00154)
F-type ATPase, eukaryotes (M00158)
V-type ATPase, eukaryotes (M00160)
